Methylglyoxal degradation in Sphingomonas gellani

Class: Secondary metabolite metabolism. Proteins placed by automatic annotation (unreviewed entries).

Sub-pathway: (R)-lactate from methylglyoxal
Step 2 of 2: hydroxyacylglutathione hydrolase (EC 3.1.2.6). Genes: gloB (SAMN05192583_2702, A0A1H8G4R3)
  an S-(2-hydroxyacyl)glutathione + H2O = a 2-hydroxy carboxylate + glutathione + H(+) [RHEA:21864]
